Organism: Rhizobium subbaraonis. Proteins placed by automatic annotation (unreviewed entries).

Sub-pathway: 2-hydroxy-3-oxobutyl phosphate from D-ribulose 5-phosphate
Step 1 of 1: 3,4-dihydroxy-2-butanone-4-phosphate synthase (EC 4.1.99.12). Genes: ribB (SAMN05892877_102336, A0A285U332)
  D-ribulose 5-phosphate = (2S)-2-hydroxy-3-oxobutyl phosphate + formate + H(+) [RHEA:18457]

Sub-pathway: 5-amino-6-(D-ribitylamino)uracil from GTP
Step 2 of 4: diaminohydroxyphosphoribosylaminopyrimidine deaminase (EC 3.5.4.26); 5-amino-6-(5-phosphoribosylamino)uracil reductase (EC 1.1.1.193). Genes: SAMN05892877_106115 (A0A285UCS6)
  2,5-diamino-6-hydroxy-4-(5-phosphoribosylamino)-pyrimidine + H2O + H(+) = 5-amino-6-(5-phospho-D-ribosylamino)uracil + NH4(+) [RHEA:21868]
  5-amino-6-(5-phospho-D-ribitylamino)uracil + NADP(+) = 5-amino-6-(5-phospho-D-ribosylamino)uracil + NADPH + H(+) [RHEA:17845]

Sub-pathway: riboflavin from 2-hydroxy-3-oxobutyl phosphate and 5-amino-6-(D-ribitylamino)uracil
Step 1 of 2: 6,7-dimethyl-8-ribityllumazine synthase (EC 2.5.1.78). Genes: ribH (SAMN05892877_106111, A0A285UCI1), ribH (SAMN05892877_107165, A0A285UID8)
  (2S)-2-hydroxy-3-oxobutyl phosphate + 5-amino-6-(D-ribitylamino)uracil = 6,7-dimethyl-8-(1-D-ribityl)lumazine + phosphate + 2 H2O + H(+) [RHEA:26152]

Pathway: riboflavin biosynthesis (cofactor biosynthesis) in Rhizobium subbaraonis.
